Bostr.25219s0065 targets
Boechera stricta, PlantRegMap

Method: promoter motif matches that lie in conserved elements or pass the FunTFBS conservation filter

Targets with a functional binding site (FunTFBS) (23):
Bostr.0568s0353 Bostr.0597s0041 Bostr.0597s0042 Bostr.13129s0214 Bostr.13129s0448 Bostr.13158s0171 Bostr.18351s0420 Bostr.21554s0011 Bostr.22252s0206 Bostr.23794s0058 Bostr.23794s0436 Bostr.2570s0063 Bostr.2570s0120 Bostr.25993s0154 Bostr.26326s0106 Bostr.26833s0399 Bostr.29223s0045 Bostr.2983s0154 Bostr.7867s0218 Bostr.7867s0768 Bostr.7867s1228 Bostr.7867s1621 Bostr.9345s0050

Targets with a motif in a conserved element (256):
Bostr.9345s0014, Bostr.22252s0140, Bostr.24513s0089, Bostr.26527s0395, Bostr.19424s0900, Bostr.13208s0043, Bostr.26527s0442, Bostr.3148s0148, Bostr.23997s0013, Bostr.19424s0356, Bostr.30275s0478, Bostr.18351s0240, Bostr.7867s1388, Bostr.26833s0889, Bostr.7867s0967, Bostr.7365s0046, Bostr.15697s0185, Bostr.0556s0576, Bostr.28625s0205, Bostr.7128s0572, Bostr.26833s0684, Bostr.3148s0003, Bostr.19424s1020, Bostr.7128s0192, Bostr.7867s1203,
Bostr.20129s0238, Bostr.10273s0071, Bostr.23794s0779, Bostr.7305s0080, Bostr.9017s0016, Bostr.19424s1095, Bostr.15697s0076, Bostr.10064s0062, Bostr.25993s0578, Bostr.18351s0276, Bostr.7305s0081, Bostr.24513s0051, Bostr.9017s0018, Bostr.7867s1611, Bostr.0597s0039, Bostr.10199s0098, Bostr.0568s0024, Bostr.0568s0400, Bostr.26833s0573, Bostr.19424s0282, Bostr.23794s0599, Bostr.15774s0037, Bostr.2570s0101, Bostr.7128s0577, Bostr.25993s0172,
Bostr.3288s0092, Bostr.13404s0056, Bostr.29827s0232, Bostr.2902s0266, Bostr.26527s0258, Bostr.15697s0258, Bostr.28625s0229, Bostr.7128s0530, Bostr.18473s0241, Bostr.1460s0213, Bostr.27895s0003, Bostr.0556s0720, Bostr.13158s0179, Bostr.2128s0059, Bostr.7128s0139, Bostr.3640s0012, Bostr.10199s0165, Bostr.28625s0157, Bostr.25993s0497, Bostr.19424s0822, Bostr.3877s0017, Bostr.2902s0092, Bostr.0124s0145, Bostr.20129s0514, Bostr.19424s0796,
Bostr.0556s0338, Bostr.26833s0435, Bostr.29246s0026, Bostr.19427s0019, Bostr.26833s0664, Bostr.19424s0866, Bostr.22252s0276, Bostr.30275s0337, Bostr.13158s0152, Bostr.13671s0071, Bostr.19424s1094, Bostr.19424s0762, Bostr.0556s0139, Bostr.13175s0020, Bostr.3053s0018, Bostr.0697s0010, Bostr.13129s0297, Bostr.2902s0361, Bostr.25542s0240, Bostr.26959s0175, Bostr.25993s0506, Bostr.0124s0100, Bostr.2128s0139, Bostr.10040s0340, Bostr.10273s0484,
Bostr.0568s0023, Bostr.20903s0095, Bostr.0697s0148, Bostr.0597s0011, Bostr.0556s0250, Bostr.26675s0243, Bostr.22252s0195, Bostr.26959s0112, Bostr.25219s0098, Bostr.29044s0068, Bostr.5325s0115, Bostr.15697s0090, Bostr.26326s0109, Bostr.29223s0012, Bostr.11793s0109, Bostr.25993s0403, Bostr.3877s0042, Bostr.25993s0215, Bostr.0697s0081, Bostr.13129s0419, Bostr.10689s0016, Bostr.13671s0298, Bostr.19424s0232, Bostr.0568s0041, Bostr.0568s0042,
Bostr.26833s0762, Bostr.7128s0392, Bostr.2128s0096, Bostr.7867s1000, Bostr.26833s0024, Bostr.23794s0294, Bostr.0597s0019, Bostr.0568s0464, Bostr.26675s0232, Bostr.20129s0255, Bostr.28625s0180, Bostr.0697s0068, Bostr.5022s0128, Bostr.0568s0254, Bostr.26959s0058, Bostr.25993s0058, Bostr.12659s0411, Bostr.1040s0072, Bostr.7128s0140, Bostr.13129s0261, Bostr.0568s0133, Bostr.14419s0049, Bostr.2570s0153, Bostr.5325s0095, Bostr.26675s0255,
Bostr.30275s0082, Bostr.19424s0729, Bostr.6864s0114, Bostr.13671s0306, Bostr.6758s0084, Bostr.13671s0368, Bostr.19424s0616, Bostr.26326s0030, Bostr.20129s0332, Bostr.26092s0002, Bostr.20505s0115, Bostr.15697s0189, Bostr.7128s0118, Bostr.5022s0150, Bostr.10199s0146, Bostr.7128s0128, Bostr.15697s0218, Bostr.5325s0094, Bostr.0556s0617, Bostr.9638s0006, Bostr.7128s0417, Bostr.0568s0280, Bostr.18473s0132, Bostr.23794s0387, Bostr.7867s1174,
Bostr.13129s0293, Bostr.22252s0207, Bostr.23794s0386, Bostr.10273s0306, Bostr.26833s0422, Bostr.13129s0220, Bostr.1460s0145, Bostr.23794s0837, Bostr.2618s0040, Bostr.20129s0502, Bostr.27895s0127, Bostr.23794s0406, Bostr.22157s0066, Bostr.19424s0592, Bostr.13129s0149, Bostr.13175s0062, Bostr.25993s0233, Bostr.26833s0278, Bostr.11568s0011, Bostr.19424s0350, Bostr.9345s0057, Bostr.13129s0504, Bostr.13129s0007, Bostr.6251s0173, Bostr.15774s0241,
Bostr.7867s1564, Bostr.7867s0038, Bostr.26833s0434, Bostr.27895s0089, Bostr.7128s0107, Bostr.13671s0233, Bostr.6864s0035, Bostr.25219s0073, Bostr.6758s0039, Bostr.15697s0409, Bostr.24399s0042, Bostr.18473s0090, Bostr.25542s0093, Bostr.19424s0247, Bostr.0556s0760, Bostr.25219s0120, Bostr.27895s0103, Bostr.25219s0122, Bostr.6864s0117, Bostr.7867s1088, Bostr.2902s0313, Bostr.21942s0014, Bostr.10180s0003, Bostr.20129s0212, Bostr.18351s0364,
Bostr.7867s0127, Bostr.26833s0361, Bostr.7867s0179, Bostr.23794s0358, Bostr.26527s0138, Bostr.19412s0004, Bostr.25993s0460, Bostr.7867s0654, Bostr.25219s0121, Bostr.10689s0123, Bostr.7867s1385, Bostr.10273s0464, Bostr.7867s0377, Bostr.13553s0001, Bostr.10689s0087, Bostr.7867s0506, Bostr.3359s0081, Bostr.30275s0169, Bostr.20903s0155, Bostr.3127s0001, Bostr.26527s0286, Bostr.2570s0095, Bostr.29223s0038, Bostr.5763s0080, Bostr.19424s0262,
Bostr.26527s0191, Bostr.12659s0125, Bostr.26675s0072, Bostr.2902s0122, Bostr.25542s0169, Bostr.10040s0157
